Organism: Citrus clementina
Source: MapMan bin assignment (PLAZA 5.0)

Genes assigned to this bin (3):
- LOC18055957 (60S acidic ribosomal protein P2B)
- LOC18034960 (60S acidic ribosomal protein P2A)
- LOC18038587 (60S acidic ribosomal protein P2-4)

MapMan bin: Protein biosynthesis > ribosome biogenesis > large ribosomal subunit (LSU) > LSU proteome > component RPP2
Identifier: 17.1.2.1.47
Parent bin: Protein biosynthesis > ribosome biogenesis > large ribosomal subunit (LSU) > LSU proteome
